AGORA2 Culturomica massiliensis DSM 103121: Fatty acid synthesis
Organism: Culturomica massiliensis DSM 103121
95 reactions and 13 genes.

1. 3-hydroxyacyl-[acyl-carrier-protein] dehydratase (n-C14:1), EC 4.2.1.59
   (R)-3-hydroxy-cis-myristol-7-eoyl-[acyl-carrier protein] -> Water + trans-3-cis-7-myristoleoyl-[acyl-carrier protein]  (cytosol)
   Genes: BN8908_RS10375

2. 3-hydroxyacyl-[acyl-carrier-protein] dehydratase (n-C18:1), EC 4.2.1.59
   (R)-3-hydroxy-cis-vacc-11-enoyl-[acyl-carrier protein] -> Water + trans-3-cis-11-vacceoyl-[acyl-carrier protein]  (cytosol)
   Genes: BN8908_RS10375

3. 10-methyl-3-oxo-undecanoyl-ACPNADP+ oxidoreductase, EC 1.1.1.100
   10-methyl-3-oxo-undecanoyl-ACP + proton + Nicotinamide adenine dinucleotide phosphate - reduced <-> 10-methyl-3-hydroxy-undecanoyl-ACP + Nicotinamide adenine dinucleotide phosphate  (cytosol)
   Genes: BN8908_RS07740

4. 10-methyl-3-oxo-dodecanoyl-ACPNADP+ oxidoreductase, EC 1.1.1.100
   10-methyl-3-oxo-dodecanoyl-ACP + proton + Nicotinamide adenine dinucleotide phosphate - reduced <-> 10-methyl-3-hydroxy-dodecanoyl-ACP + Nicotinamide adenine dinucleotide phosphate  (cytosol)
   Genes: BN8908_RS07740

5. 11-methyl-3-oxo-dodecanoyl-ACPNADP+ oxidoreductase, EC 1.1.1.100
   11-methyl-3-oxo-dodecanoyl-ACP + proton + Nicotinamide adenine dinucleotide phosphate - reduced <-> 11-methyl-3-hydroxy-dodecanoyl-ACP + Nicotinamide adenine dinucleotide phosphate  (cytosol)
   Genes: BN8908_RS07740

6. 12-methyl-3-oxo-tridecanoyl-ACPNADP+ oxidoreductase, EC 1.1.1.100
   12-methyl-3-oxo-tridecanoyl-ACP + proton + Nicotinamide adenine dinucleotide phosphate - reduced <-> 12-methyl-3-hydroxy-tridecanoyl-ACP + Nicotinamide adenine dinucleotide phosphate  (cytosol)
   Genes: BN8908_RS07740

7. 12-methyl-3-oxo-tetra-decanoyl-ACPNADP+ oxidoreductase, EC 1.1.1.100
   12-methyl-3-oxo-tetra-decanoyl-ACP + proton + Nicotinamide adenine dinucleotide phosphate - reduced <-> 12-methyl-3-hydroxy-tetra-decanoyl-ACP + Nicotinamide adenine dinucleotide phosphate  (cytosol)
   Genes: BN8908_RS07740

8. 12-methyl-3-hydroxy-tetra-decanoyl-ACP hydro-lyase, EC 4.2.1.59
   12-methyl-3-hydroxy-tetra-decanoyl-ACP -> 12-methyl-trans-tetra-dec-2-enoyl-ACP + Water  (cytosol)
   Genes: BN8908_RS10375

9. 12-methyl-trans-tetra-dec-2-enoyl-ACPNAD+ oxidoreductase (A-specific), EC 1.3.1.9
   12-methyl-trans-tetra-dec-2-enoyl-ACP + proton + Nicotinamide adenine dinucleotide - reduced -> 12-methyl-tetra-decanoyl-ACP + Nicotinamide adenine dinucleotide  (cytosol)
   Genes: BN8908_RS04605

10. 13-methyl-3-oxo-tetra-decanoyl-ACPNADP+ oxidoreductase, EC 1.1.1.100
   13-methyl-3-oxo-tetra-decanoyl-ACP + proton + Nicotinamide adenine dinucleotide phosphate - reduced <-> 13-methyl-3-hydroxy-tetra-decanoyl-ACP + Nicotinamide adenine dinucleotide phosphate  (cytosol)
   Genes: BN8908_RS07740

11. 13-methyl-3-hydroxy-tetra-decanoyl-ACP hydro-lyase, EC 4.2.1.59
   13-methyl-3-hydroxy-tetra-decanoyl-ACP -> 13-methyl-trans-tetra-dec-2-enoyl-ACP + Water  (cytosol)
   Genes: BN8908_RS10375

12. 13-methyl-trans-tetra-dec-2-enoyl-ACPNAD+ oxidoreductase (A-specific), EC 1.3.1.9
   13-methyl-trans-tetra-dec-2-enoyl-ACP + proton + Nicotinamide adenine dinucleotide - reduced -> 13-methyl-tetra-decanoyl-ACP + Nicotinamide adenine dinucleotide  (cytosol)
   Genes: BN8908_RS04605

13. 14-methyl-3-oxo-pentadecanoyl-ACPNADP+ oxidoreductase, EC 1.1.1.100
   14-methyl-3-oxo-pentadecanoyl-ACP + proton + Nicotinamide adenine dinucleotide phosphate - reduced <-> 14-methyl-3-hydroxy-pentadecanoyl-ACP + Nicotinamide adenine dinucleotide phosphate  (cytosol)
   Genes: BN8908_RS07740

14. 14-methyl-3-oxo-hexa-decanoyl-ACPNADP+ oxidoreductase, EC 1.1.1.100
   14-methyl-3-oxo-hexa-decanoyl-ACP + proton + Nicotinamide adenine dinucleotide phosphate - reduced <-> 14-methyl-3-hydroxy-hexa-decanoyl-ACP + Nicotinamide adenine dinucleotide phosphate  (cytosol)
   Genes: BN8908_RS07740

15. 15-methyl-3-oxo-hexa-decanoyl-ACPNADP+ oxidoreductase, EC 1.1.1.100
   15-methyl-3-oxo-hexa-decanoyl-ACP + proton + Nicotinamide adenine dinucleotide phosphate - reduced <-> 15-methyl-3-hydroxy-hexa-decanoyl-ACP + Nicotinamide adenine dinucleotide phosphate  (cytosol)
   Genes: BN8908_RS07740

16. 4-methyl-3-oxo-pentanoyl-ACPNADP+ oxidoreductase, EC 1.1.1.100
   4-methyl-3-oxo-pentanoyl-ACP + proton + Nicotinamide adenine dinucleotide phosphate - reduced <-> 4-methyl-3-hydroxy-pentanoyl-ACP + Nicotinamide adenine dinucleotide phosphate  (cytosol)
   Genes: BN8908_RS07740

17. 4-methyl-3-oxo-hexanoyl-ACPNADP+ oxidoreductase, EC 1.1.1.100
   4-methyl-3-oxo-hexanoyl-ACP + proton + Nicotinamide adenine dinucleotide phosphate - reduced <-> 4-methyl-3-hydroxy-hexanoyl-ACP + Nicotinamide adenine dinucleotide phosphate  (cytosol)
   Genes: BN8908_RS07740

18. 5-methyl-3-oxo-hexanoyl-ACPNADP+ oxidoreductase, EC 1.1.1.100
   5-methyl-3-oxo-hexanoyl-ACP + proton + Nicotinamide adenine dinucleotide phosphate - reduced <-> 5-methyl-3-hydroxy-hexanoyl-ACP + Nicotinamide adenine dinucleotide phosphate  (cytosol)
   Genes: BN8908_RS07740

19. 6-methyl-3-oxo-heptanoyl-ACPNADP+ oxidoreductase, EC 1.1.1.100
   6-methyl-3-oxo-heptanoyl-ACP + proton + Nicotinamide adenine dinucleotide phosphate - reduced <-> 6-methyl-3-hydroxy-heptanoyl-ACP + Nicotinamide adenine dinucleotide phosphate  (cytosol)
   Genes: BN8908_RS07740

20. 6-methyl-3-oxo-octanoyl-ACPNADP+ oxidoreductase, EC 1.1.1.100
   6-methyl-3-oxo-octanoyl-ACP + proton + Nicotinamide adenine dinucleotide phosphate - reduced <-> 6-methyl-3-hydroxy-octanoyl-ACP + Nicotinamide adenine dinucleotide phosphate  (cytosol)
   Genes: BN8908_RS07740

21. 6-methyl-3-hydroxy-octanoyl-ACP hydro-lyase, EC 4.2.1.59
   6-methyl-3-hydroxy-octanoyl-ACP -> 6-methyl-trans-oct-2-enoyl-ACP + Water  (cytosol)
   Genes: BN8908_RS10375

22. 6-methyl-trans-oct-2-enoyl-ACPNAD+ oxidoreductase (A-specific), EC 1.3.1.9
   6-methyl-trans-oct-2-enoyl-ACP + proton + Nicotinamide adenine dinucleotide - reduced -> 6-methyl-octanoyl-ACP + Nicotinamide adenine dinucleotide  (cytosol)
   Genes: BN8908_RS04605

23. 7-methyl-3-oxo-octanoyl-ACPNADP+ oxidoreductase, EC 1.1.1.100
   7-methyl-3-oxo-octanoyl-ACP + proton + Nicotinamide adenine dinucleotide phosphate - reduced <-> 7-methyl-3-hydroxy-octanoyl-ACP + Nicotinamide adenine dinucleotide phosphate  (cytosol)
   Genes: BN8908_RS07740

24. 7-methyl-3-hydroxy-octanoyl-ACP hydro-lyase, EC 4.2.1.59
   7-methyl-3-hydroxy-octanoyl-ACP -> 7-methyl-trans-oct-2-enoyl-ACP + Water  (cytosol)
   Genes: BN8908_RS10375

25. 7-methyl-trans-oct-2-enoyl-ACPNAD+ oxidoreductase (A-specific), EC 1.3.1.9
   7-methyl-trans-oct-2-enoyl-ACP + proton + Nicotinamide adenine dinucleotide - reduced -> 7-methyl-octanoyl-ACP + Nicotinamide adenine dinucleotide  (cytosol)
   Genes: BN8908_RS04605

26. 8-methyl-3-oxo-decanoyl-ACPNADP+ oxidoreductase, EC 1.1.1.100
   8-methyl-3-oxo-decanoyl-ACP + proton + Nicotinamide adenine dinucleotide phosphate - reduced <-> 8-methyl-3-hydroxy-decanoyl-ACP + Nicotinamide adenine dinucleotide phosphate  (cytosol)
   Genes: BN8908_RS07740

27. 8-methyl-3-oxo-nonanoyl-ACPNADP+ oxidoreductase, EC 1.1.1.100
   8-methyl-3-oxo-nonanoyl-ACP + proton + Nicotinamide adenine dinucleotide phosphate - reduced <-> 8-methyl-3-hydroxy-nonanoyl-ACP + Nicotinamide adenine dinucleotide phosphate  (cytosol)
   Genes: BN8908_RS07740

28. 9-methyl-3-oxo-decanoyl-ACPNADP+ oxidoreductase, EC 1.1.1.100
   9-methyl-3-oxo-decanoyl-ACP + proton + Nicotinamide adenine dinucleotide phosphate - reduced <-> 9-methyl-3-hydroxy-decanoyl-ACP + Nicotinamide adenine dinucleotide phosphate  (cytosol)
   Genes: BN8908_RS07740

29. 9-methyl-3-hydroxy-decanoyl-ACP hydro-lyase, EC 4.2.1.59
   9-methyl-3-hydroxy-decanoyl-ACP -> 9-methyl-trans-dec-2-enoyl-ACP + Water  (cytosol)
   Genes: BN8908_RS10375

30. 9-methyl-trans-dec-2-enoyl-ACPNAD+ oxidoreductase (A-specific), EC 1.3.1.9
   9-methyl-trans-dec-2-enoyl-ACP + proton + Nicotinamide adenine dinucleotide - reduced -> 9-methyl-decanoyl-ACP + Nicotinamide adenine dinucleotide  (cytosol)
   Genes: BN8908_RS04605

31. acyl-CoA dehydrogenase (hexanoyl-CoA), EC 1.3.99.3
   Flavin adenine dinucleotide oxidized + Hexanoyl-CoA (n-C6:0CoA) <-> Flavin adenine dinucleotide reduced + trans-Hex-2-enoyl-CoA  (cytosol)
   Genes: BN8908_RS11955

32. acyl-CoA dehydrogenase (octanoyl-CoA), EC 1.3.3.6, 1.3.8.7, 1.3.8.8
   Flavin adenine dinucleotide oxidized + Octanoyl-CoA (n-C8:0CoA) <-> Flavin adenine dinucleotide reduced + trans-Oct-2-enoyl-CoA  (cytosol)
   Genes: BN8908_RS11955

33. acyl-CoA dehydrogenase (decanoyl-CoA), EC 1.3.99.3
   Decanoyl-CoA (n-C10:0CoA) + Flavin adenine dinucleotide oxidized <-> trans-Dec-2-enoyl-CoA + Flavin adenine dinucleotide reduced  (cytosol)
   Genes: BN8908_RS11955

34. acyl-CoA dehydrogenase (dodecanoyl-CoA), EC 1.3.3.6, 1.3.8.7, 1.3.8.8
   Dodecanoyl-CoA (n-C12:0CoA) + Flavin adenine dinucleotide oxidized <-> trans-Dodec-2-enoyl-CoA + Flavin adenine dinucleotide reduced  (cytosol)
   Genes: BN8908_RS11955

35. enoyl-[acyl-carrier-protein] reductase (NADH) (n-C10:0), EC 1.3.1.9
   proton + Nicotinamide adenine dinucleotide - reduced + trans-Dec-2-enoyl-[acyl-carrier protein] -> Decanoyl-ACP (n-C10:0ACP) + Nicotinamide adenine dinucleotide  (cytosol)
   Genes: BN8908_RS04605

36. 3-oxoacyl-[acyl-carrier-protein] synthase (n-C12:0), EC 2.3.1.41
   Decanoyl-ACP (n-C10:0ACP) + proton + Malonyl-[acyl-carrier protein] -> 3-Oxododecanoyl-[acyl-carrier protein] + acyl carrier protein + Carbon dioxide  (cytosol)
   Genes: BN8908_RS16185

37. 3-oxoacyl-[acyl-carrier-protein] reductase (n-C12:0), EC 1.1.1.100
   3-Oxododecanoyl-[acyl-carrier protein] + proton + Nicotinamide adenine dinucleotide phosphate - reduced <-> (R)-3-Hydroxydodecanoyl-[acyl-carrier protein] + Nicotinamide adenine dinucleotide phosphate  (cytosol)
   Genes: BN8908_RS07740 or BN8908_RS05055

38. 3-hydroxyacyl-[acyl-carrier-protein] dehydratase (n-C12:0), EC 4.2.1.59
   (R)-3-Hydroxydodecanoyl-[acyl-carrier protein] -> Water + trans-Dodec-2-enoyl-[acyl-carrier protein]  (cytosol)
   Genes: BN8908_RS10375

39. enoyl-[acyl-carrier-protein] reductase (NADH) (n-C12:0), EC 1.3.1.9
   proton + Nicotinamide adenine dinucleotide - reduced + trans-Dodec-2-enoyl-[acyl-carrier protein] -> Dodecanoyl-ACP (n-C12:0ACP) + Nicotinamide adenine dinucleotide  (cytosol)
   Genes: BN8908_RS04605

40. 3-oxoacyl-[acyl-carrier-protein] synthase (n-C14:0), EC 2.3.1.41
   Dodecanoyl-ACP (n-C12:0ACP) + proton + Malonyl-[acyl-carrier protein] -> 3-Oxotetradecanoyl-[acyl-carrier protein] + acyl carrier protein + Carbon dioxide  (cytosol)
   Genes: BN8908_RS16185

41. 3-oxoacyl-[acyl-carrier-protein] reductase (n-C14:0), EC 1.1.1.100
   3-Oxotetradecanoyl-[acyl-carrier protein] + proton + Nicotinamide adenine dinucleotide phosphate - reduced <-> (R)-3-Hydroxytetradecanoyl-[acyl-carrier protein] + Nicotinamide adenine dinucleotide phosphate  (cytosol)
   Genes: BN8908_RS07740 or BN8908_RS05055

42. 3-hydroxyacyl-[acyl-carrier-protein] dehydratase (n-C14:0), EC 4.2.1.59
   (R)-3-Hydroxytetradecanoyl-[acyl-carrier protein] -> Water + trans-Tetradec-2-enoyl-[acyl-carrier protein]  (cytosol)
   Genes: BN8908_RS10375

43. enoyl-[acyl-carrier-protein] reductase (NADH) (n-C14:0), EC 1.3.1.9
   proton + Nicotinamide adenine dinucleotide - reduced + trans-Tetradec-2-enoyl-[acyl-carrier protein] -> Myristoyl-ACP (n-C14:0ACP) + Nicotinamide adenine dinucleotide  (cytosol)
   Genes: BN8908_RS04605

44. 3-oxoacyl-[acyl-carrier-protein] synthase (n-C16:0), EC 2.3.1.41
   proton + Malonyl-[acyl-carrier protein] + Myristoyl-ACP (n-C14:0ACP) -> 3-Oxohexadecanoyl-[acyl-carrier protein] + acyl carrier protein + Carbon dioxide  (cytosol)
   Genes: BN8908_RS16185

45. 3-oxoacyl-[acyl-carrier-protein] reductase (n-C16:0), EC 1.1.1.100
   3-Oxohexadecanoyl-[acyl-carrier protein] + proton + Nicotinamide adenine dinucleotide phosphate - reduced <-> R-3-hydroxypalmitoyl-[acyl-carrier protein] + Nicotinamide adenine dinucleotide phosphate  (cytosol)
   Genes: BN8908_RS07740 or BN8908_RS05055

46. acyl-[acyl-carrier-protein] synthetase  (n-C14:1), EC 6.2.1.20
   acyl carrier protein + ATP + tetradecenoate (n-C14:1) -> AMP + Diphosphate + cis-tetradec-7-enoyl-[acyl-carrier protein] (n-C14:1)  (cytosol)
   Genes: BN8908_RS16180

47. acyl-[acyl-carrier-protein] synthetase  (n-C16:1)
   acyl carrier protein + ATP + Hexadecenoate (n-C16:1) -> AMP + cis-hexadec-9-enoyl-[acyl-carrier protein] (n-C16:1) + Diphosphate  (cytosol)
   Genes: BN8908_RS16180

48. acyl-[acyl-carrier-protein] synthetase  (n-C12:0), EC 6.2.1.20
   acyl carrier protein + ATP + laurate -> AMP + Dodecanoyl-ACP (n-C12:0ACP) + Diphosphate  (cytosol)
   Genes: BN8908_RS16180

49. acyl-[acyl-carrier-protein] synthetase  (n-C10:0), EC 6.2.1.20
   acyl carrier protein + ATP + Decanoate (n-C10:0) -> AMP + Decanoyl-ACP (n-C10:0ACP) + Diphosphate  (cytosol)
   Genes: BN8908_RS16180

50. 10-methyl-trans-undec-2-enoyl-ACPNAD+ oxidoreductase (A-specific), EC 1.3.1.9
   10-methyl-trans-undec-2-enoyl-ACP + proton + Nicotinamide adenine dinucleotide - reduced -> 10-methyl-undecanoyl-ACP + Nicotinamide adenine dinucleotide  (cytosol)
   Genes: BN8908_RS04605

51. 10-methyl-trans-dodec-2-enoyl-ACPNAD+ oxidoreductase (A-specific), EC 1.3.1.9
   10-methyl-trans-dodec-2-enoyl-ACP + proton + Nicotinamide adenine dinucleotide - reduced -> 10-methyl-dodecanoyl-ACP + Nicotinamide adenine dinucleotide  (cytosol)
   Genes: BN8908_RS04605

52. 11-methyl-trans-dodec-2-enoyl-ACPNAD+ oxidoreductase (A-specific), EC 1.3.1.9
   11-methyl-trans-dodec-2-enoyl-ACP + proton + Nicotinamide adenine dinucleotide - reduced -> 11-methyl-dodecanoyl-ACP + Nicotinamide adenine dinucleotide  (cytosol)
   Genes: BN8908_RS04605

53. 12-methyl-trans-tridec-2-enoyl-ACPNAD+ oxidoreductase (A-specific), EC 1.3.1.9
   12-methyl-trans-tridec-2-enoyl-ACP + proton + Nicotinamide adenine dinucleotide - reduced -> 12-methyl-tridecanoyl-ACP + Nicotinamide adenine dinucleotide  (cytosol)
   Genes: BN8908_RS04605

54. 14-methyl-trans-pentadec-2-enoyl-ACPNAD+ oxidoreductase (A-specific), EC 1.3.1.9
   14-methyl-trans-pentadec-2-enoyl-ACP + proton + Nicotinamide adenine dinucleotide - reduced -> 14-methyl-pentadecanoyl-ACP + Nicotinamide adenine dinucleotide  (cytosol)
   Genes: BN8908_RS04605

55. 14-methyl-trans-hexa-dec-2-enoyl-ACPNAD+ oxidoreductase (A-specific), EC 1.3.1.9
   14-methyl-trans-hexa-dec-2-enoyl-ACP + proton + Nicotinamide adenine dinucleotide - reduced -> 14-methyl-hexa-decanoyl-ACP + Nicotinamide adenine dinucleotide  (cytosol)
   Genes: BN8908_RS04605

56. 15-methyl-trans-hexa-dec-2-enoyl-ACPNAD+ oxidoreductase (A-specific), EC 1.3.1.9
   15-methyl-trans-hexa-dec-2-enoyl-ACP + proton + Nicotinamide adenine dinucleotide - reduced -> 15-methyl-hexa-decanoyl-ACP + Nicotinamide adenine dinucleotide  (cytosol)
   Genes: BN8908_RS04605

57. enoyl-[acyl-carrier-protein] reductase (NADH) (n-C16:0), EC 1.3.1.9
   proton + Nicotinamide adenine dinucleotide - reduced + trans-Hexadec-2-enoyl-[acyl-carrier protein] -> Nicotinamide adenine dinucleotide + Palmitoyl-ACP (n-C16:0ACP)  (cytosol)
   Genes: BN8908_RS04605

58. 3-oxoacyl-[acyl-carrier-protein] synthase (n-C18:0), EC 2.3.1.41
   proton + Malonyl-[acyl-carrier protein] + Palmitoyl-ACP (n-C16:0ACP) -> 3-Oxooctadecanoyl-[acyl-carrier protein] + acyl carrier protein + Carbon dioxide  (cytosol)
   Genes: BN8908_RS16185

59. 3-oxoacyl-[acyl-carrier-protein] reductase (n-C18:0), EC 1.1.1.100
   3-Oxooctadecanoyl-[acyl-carrier protein] + proton + Nicotinamide adenine dinucleotide phosphate - reduced <-> (R)-3-Hydroxyoctadecanoyl-[acyl-carrier protein] + Nicotinamide adenine dinucleotide phosphate  (cytosol)
   Genes: BN8908_RS07740 or BN8908_RS05055

60. 3-hydroxyacyl-[acyl-carrier-protein] dehydratase (n-C18:0), EC 4.2.1.59
   (R)-3-Hydroxyoctadecanoyl-[acyl-carrier protein] -> Water + trans-octadec-2-enoyl-[acyl-carrier protein]  (cytosol)
   Genes: BN8908_RS10375

61. enoyl-[acyl-carrier-protein] reductase (NADH) (n-C18:0), EC 1.3.1.9
   proton + Nicotinamide adenine dinucleotide - reduced + trans-octadec-2-enoyl-[acyl-carrier protein] -> Nicotinamide adenine dinucleotide + Octadecanoyl-ACP (n-C18:0ACP)  (cytosol)
   Genes: BN8908_RS04605

62. 4-methyl-trans-pent-2-enoyl-ACPNAD+ oxidoreductase (A-specific), EC 1.3.1.9
   4-methyl-trans-pent-2-enoyl-ACP + proton + Nicotinamide adenine dinucleotide - reduced -> 4-methyl-pentanoyl-ACP + Nicotinamide adenine dinucleotide  (cytosol)
   Genes: BN8908_RS04605

63. 4-methyl-trans-hex-2-enoyl-ACPNAD+ oxidoreductase (A-specific), EC 1.3.1.9
   4-methyl-trans-hex-2-enoyl-ACP + proton + Nicotinamide adenine dinucleotide - reduced -> 4-methyl-hexanoyl-ACP + Nicotinamide adenine dinucleotide  (cytosol)
   Genes: BN8908_RS04605

64. 5-methyl-trans-hex-2-enoyl-ACPNAD+ oxidoreductase (A-specific), EC 1.3.1.9
   5-methyl-trans-hex-2-enoyl-ACP + proton + Nicotinamide adenine dinucleotide - reduced -> 5-methyl-hexanoyl-ACP + Nicotinamide adenine dinucleotide  (cytosol)
   Genes: BN8908_RS04605

65. 6-methyl-trans-hept-2-enoyl-ACPNAD+ oxidoreductase (A-specific), EC 1.3.1.9
   6-methyl-trans-hept-2-enoyl-ACP + proton + Nicotinamide adenine dinucleotide - reduced -> 6-methyl-heptanoyl-ACP + Nicotinamide adenine dinucleotide  (cytosol)
   Genes: BN8908_RS04605

66. 8-methyl-trans-dec-2-enoyl-ACPNAD+ oxidoreductase (A-specific), EC 1.3.1.9
   8-methyl-trans-dec-2-enoyl-ACP + proton + Nicotinamide adenine dinucleotide - reduced -> 8-methyl-decanoyl-ACP + Nicotinamide adenine dinucleotide  (cytosol)
   Genes: BN8908_RS04605

67. 8-methyl-trans-non-2-enoyl-ACPNAD+ oxidoreductase (A-specific), EC 1.3.1.9
   8-methyl-trans-non-2-enoyl-ACP + proton + Nicotinamide adenine dinucleotide - reduced -> 8-methyl-nonanoyl-ACP + Nicotinamide adenine dinucleotide  (cytosol)
   Genes: BN8908_RS04605

68. 3-hydroxyacyl-CoA ((R)-3-hydroxybutanoyl-CoA), EC 4.2.1.55
   (R)-3-hydroxybutanoyl-CoA(4-) <-> crotonoyl-CoA(4-) + Water  (cytosol)
   Genes: BN8908_RS12230

69. Fatty-Acid- Coenzyme A Ligase (Tetradecanoate), EC 6.2.1.3
   ATP + Coenzyme A + tetradecanoate (n-C14:0) -> AMP + Diphosphate + Tetradecanoyl-CoA (n-C14:0CoA)  (cytosol)
   Genes: BN8908_RS08525 or BN8908_RS08530 or BN8908_RS08165 or BN8908_RS13450 or BN8908_RS07730

70. acyl-CoA dehydrogenase (tetradecanoyl-CoA), EC 1.3.3.6, 1.3.8.7, 1.3.8.8
   Flavin adenine dinucleotide oxidized + Tetradecanoyl-CoA (n-C14:0CoA) <-> Flavin adenine dinucleotide reduced + trans-Tetradec-2-enoyl-CoA  (cytosol)
   Genes: BN8908_RS11955

71. C160 Fatty Acid Activation, EC 6.2.1.3
   ATP + Coenzyme A + Hexadecanoate (n-C16:0) -> AMP + Palmitoyl-CoA (n-C16:0CoA) + Diphosphate  (cytosol)
   Genes: BN8908_RS13450 or BN8908_RS08165 or BN8908_RS08530 or BN8908_RS08525 or BN8908_RS07730

72. acyl-CoA dehydrogenase (hexadecanoyl-CoA), EC 1.3.3.6, 1.3.8.7, 1.3.8.8
   Flavin adenine dinucleotide oxidized + Palmitoyl-CoA (n-C16:0CoA) <-> Flavin adenine dinucleotide reduced + trans-Hexadec-2-enoyl-CoA  (cytosol)
   Genes: BN8908_RS11955

73. Fatty-Acid- Coenzyme A Ligase (Hexadecenoate)
   ATP + Coenzyme A + Hexadecenoate (n-C16:1) <-> AMP + Hexadecenoyl-CoA (n-C16:1CoA) + Diphosphate  (cytosol)
   Genes: BN8908_RS07730 or BN8908_RS08165 or BN8908_RS08525 or BN8908_RS08530 or BN8908_RS13450

74. C180 Fatty Acid Activation, EC 6.2.1.3
   ATP + Coenzyme A + octadecanoate (n-C18:0) -> AMP + Diphosphate + Stearoyl-CoA (n-C18:0CoA)  (cytosol)
   Genes: BN8908_RS13450 or BN8908_RS08525 or BN8908_RS08530 or BN8908_RS08165 or BN8908_RS07730

75. C181 Fatty Acid Activation, EC 6.2.1.3
   ATP + Coenzyme A + octadecenoate (n-C18:1) -> AMP + Octadecenoyl-CoA (n-C18:1CoA) + Diphosphate  (cytosol)
   Genes: BN8908_RS08530 or BN8908_RS08525 or BN8908_RS08165 or BN8908_RS13450 or BN8908_RS07730

76. fatty-acid--CoA ligase (ANTEISO15), EC 6.2.1.3
   ATP + Coenzyme A + Fatty acid (Anteiso-C15:0) <-> fa4coa,Anteiso-C15:0 CoA Anteisopentadecanoyl-CoA + AMP + Diphosphate  (cytosol)
   Genes: BN8908_RS13450 or BN8908_RS08165 or BN8908_RS08530 or BN8908_RS08525 or BN8908_RS07730

77. fatty-acid--CoA ligase (ANTEISO17), EC 6.2.1.3
   ATP + Coenzyme A + Fatty acid (Anteiso-C17:0) <-> fa12coa,Anteiso-C17:0 CoA Anteisoheptadecanoyl-CoA + AMP + Diphosphate  (cytosol)
   Genes: BN8908_RS07730 or BN8908_RS13450 or BN8908_RS08530 or BN8908_RS08525 or BN8908_RS08165

78. fatty-acid--CoA ligase (ISO14), EC 6.2.1.3
   ATP + Coenzyme A + Fatty acid (Iso-C14:0) <-> AMP + fa1coa,Iso-C14:0 CoA Isotetradecanoyl-CoA + Diphosphate  (cytosol)
   Genes: BN8908_RS07730 or BN8908_RS13450 or BN8908_RS08525 or BN8908_RS08530 or BN8908_RS08165

79. fatty-acid--CoA ligase (ISO15), EC 6.2.1.3
   ATP + Coenzyme A + Fatty acid (Iso-C15:0) <-> AMP + fa3coa,Iso-C15:0 CoA Isopentadecanoyl-CoA + Diphosphate  (cytosol)
   Genes: BN8908_RS13450 or BN8908_RS08165 or BN8908_RS08530 or BN8908_RS08525 or BN8908_RS07730

80. fatty-acid--CoA ligase (ISO16), EC 6.2.1.3
   ATP + Coenzyme A + Fatty acid (iso-C16:0) <-> AMP + fa6coa,Iso-C16:0 CoA Isohexadecanoyl-CoA + Diphosphate  (cytosol)
   Genes: BN8908_RS08525 or BN8908_RS08530 or BN8908_RS08165 or BN8908_RS13450 or BN8908_RS07730

81. fatty-acid--CoA ligase (ISO17), EC 6.2.1.3
   ATP + Coenzyme A + Fatty acid (Iso-C17:0) <-> AMP + fa11coa, Iso-C17:0 CoA Isoheptadecanoyl-CoA + Diphosphate  (cytosol)
   Genes: BN8908_RS07730 or BN8908_RS13450 or BN8908_RS08165 or BN8908_RS08525 or BN8908_RS08530

82. beta-ketoacyl-ACP synthase, EC 2.3.1.41
   Acetyl-ACP + proton + Malonyl-[acyl-carrier protein] -> acyl carrier protein + Acetoacetyl-ACP + Carbon dioxide  (cytosol)
   Genes: BN8908_RS16185

83. 3-oxoacyl-[acyl-carrier-protein] reductase (n-C4:0), EC 1.1.1.100
   Acetoacetyl-ACP + proton + Nicotinamide adenine dinucleotide phosphate - reduced <-> (3R)-3-Hydroxyacyl-[acyl-carrier protein] + Nicotinamide adenine dinucleotide phosphate  (cytosol)
   Genes: BN8908_RS07740 or BN8908_RS05055

84. 3-hydroxyacyl-[acyl-carrier-protein] dehydratase (n-C4:0), EC 4.2.1.59
   (3R)-3-Hydroxyacyl-[acyl-carrier protein] -> But-2-enoyl-[acyl-carrier protein] + Water  (cytosol)
   Genes: BN8908_RS10375

85. enoyl-[acyl-carrier-protein] reductase (NADH) (n-C4:0), EC 1.3.1.9
   But-2-enoyl-[acyl-carrier protein] + proton + Nicotinamide adenine dinucleotide - reduced -> Butyryl-ACP (n-C4:0ACP) + Nicotinamide adenine dinucleotide  (cytosol)
   Genes: BN8908_RS04605

86. 3-oxoacyl-[acyl-carrier-protein] synthase (n-C6:0), EC 2.3.1.41
   Butyryl-ACP (n-C4:0ACP) + proton + Malonyl-[acyl-carrier protein] -> 3-Oxohexanoyl-[acyl-carrier protein] + acyl carrier protein + Carbon dioxide  (cytosol)
   Genes: BN8908_RS16185

87. 3-oxoacyl-[acyl-carrier-protein] reductase (n-C6:0), EC 1.1.1.100
   3-Oxohexanoyl-[acyl-carrier protein] + proton + Nicotinamide adenine dinucleotide phosphate - reduced <-> (R)-3-Hydroxyhexanoyl-[acyl-carrier protein] + Nicotinamide adenine dinucleotide phosphate  (cytosol)
   Genes: BN8908_RS07740 or BN8908_RS05055

88. 3-hydroxyacyl-[acyl-carrier-protein] dehydratase (n-C6:0), EC 4.2.1.59
   (R)-3-Hydroxyhexanoyl-[acyl-carrier protein] -> Water + trans-Hex-2-enoyl-[acyl-carrier protein]  (cytosol)
   Genes: BN8908_RS10375

89. enoyl-[acyl-carrier-protein] reductase (NADH) (n-C6:0), EC 1.3.1.9
   proton + Nicotinamide adenine dinucleotide - reduced + trans-Hex-2-enoyl-[acyl-carrier protein] -> Hexanoyl-ACP (n-C6:0ACP) + Nicotinamide adenine dinucleotide  (cytosol)
   Genes: BN8908_RS04605

90. 3-oxoacyl-[acyl-carrier-protein] synthase (n-C8:0), EC 2.3.1.41
   proton + Hexanoyl-ACP (n-C6:0ACP) + Malonyl-[acyl-carrier protein] -> 3-Oxooctanoyl-[acyl-carrier protein] + acyl carrier protein + Carbon dioxide  (cytosol)
   Genes: BN8908_RS16185

91. 3-oxoacyl-[acyl-carrier-protein] reductase (n-C8:0), EC 1.1.1.100
   3-Oxooctanoyl-[acyl-carrier protein] + proton + Nicotinamide adenine dinucleotide phosphate - reduced <-> (R)-3-Hydroxyoctanoyl-[acyl-carrier protein] + Nicotinamide adenine dinucleotide phosphate  (cytosol)
   Genes: BN8908_RS07740 or BN8908_RS05055

92. 3-hydroxyacyl-[acyl-carrier-protein] dehydratase (n-C8:0), EC 4.2.1.59
   (R)-3-Hydroxyoctanoyl-[acyl-carrier protein] -> Water + trans-Oct-2-enoyl-[acyl-carrier protein]  (cytosol)
   Genes: BN8908_RS10375

93. enoyl-[acyl-carrier-protein] reductase (NADH) (n-C8:0), EC 1.3.1.9
   proton + Nicotinamide adenine dinucleotide - reduced + trans-Oct-2-enoyl-[acyl-carrier protein] -> Nicotinamide adenine dinucleotide + Octanoyl-ACP (n-C8:0ACP)  (cytosol)
   Genes: BN8908_RS04605

94. 3-oxoacyl-[acyl-carrier-protein] synthase (n-C10:0), EC 2.3.1.41
   proton + Malonyl-[acyl-carrier protein] + Octanoyl-ACP (n-C8:0ACP) -> 3-Oxodecanoyl-[acyl-carrier protein] + acyl carrier protein + Carbon dioxide  (cytosol)
   Genes: BN8908_RS16185

95. 3-oxoacyl-[acyl-carrier-protein] reductase (n-C10:0), EC 1.1.1.100
   3-Oxodecanoyl-[acyl-carrier protein] + proton + Nicotinamide adenine dinucleotide phosphate - reduced <-> (R)-3-Hydroxydecanoyl-[acyl-carrier protein] + Nicotinamide adenine dinucleotide phosphate  (cytosol)
   Genes: BN8908_RS07740 or BN8908_RS05055